Glyoxylate and dicarboxylate metabolism - Biomaibacter acetigenes
KEGG pathway bacg00630
Organism: Biomaibacter acetigenes (Prokaryotes > Bacteria > Clostridia > Biomaibacter)
Derived from the reference map by orthology, which does not show that the pathway is active here.
Only part of this genome's gene assignments is listed here.
Class: Metabolism > Carbohydrate metabolism

Reactions:
Acetyl-CoA => Acetoacetyl-CoA. 2 Acetyl-CoA <=> CoA + Acetoacetyl-CoA (R00238, EC 2.3.1.9). Catalysed by acetyl-CoA C-acetyltransferase: D2962_01180, D2962_02270.
2-Phosphoglycolate => Glycolate. 2-Phosphoglycolate + H2O <=> Glycolate + Orthophosphate (R01334, EC 3.1.3.18). Catalysed by phosphoglycolate phosphatase: D2962_11625, D2962_14885.
Glyoxylate + L-Glutamate => 2-Oxoglutarate + Glycine. Glycine + 2-Oxoglutarate <=> Glyoxylate + L-Glutamate (R00372, EC 2.6.1.-). Catalysed by 2-aminoadipate transaminase: D2962_08015.
Glyoxylate => Glycine. L-Alanine + Glyoxylate <=> Pyruvate + Glycine (R00369, EC 2.6.1.-). Catalysed by 2-aminoadipate transaminase: D2962_08015.
Glycine => L-Serine. 5,10-Methylenetetrahydrofolate + Glycine + H2O <=> Tetrahydrofolate + L-Serine (R00945, EC 2.1.2.1). Catalysed by glycine hydroxymethyltransferase: D2962_15525.
Hydroxypyruvate => D-Glycerate. D-Glycerate + NAD+ <=> Hydroxypyruvate + NADH + H+ (R01388, EC 1.1.1.26). Catalysed by glyoxylate reductase: D2962_04880.
Glycine => Ammonia. Glycine + Tetrahydrofolate + NAD+ <=> 5,10-Methylenetetrahydrofolate + Ammonia + CO2 + NADH + H+ (R01221, EC 1.4.1.27). Catalysed by glycine cleavage system P protein (glycine dehydrogenase) subunit 1: D2962_03600; glycine cleavage system P protein (glycine dehydrogenase) subunit 2: D2962_03605; dihydrolipoyl dehydrogenase: lpdA (D2962_10020), lpdA (D2962_11090), lpdA (D2962_11245), lpdA (D2962_12380); glycine cleavage system T protein (aminomethyltransferase): gcvT (D2962_03590); glycine cleavage system H protein: gcvH (D2962_03595), gcvH (D2962_12350).
Citrate <=> cis-Aconitate. Citrate <=> cis-Aconitate + H2O (R01325, EC 4.2.1.3). Catalysed by aconitate hydratase: D2962_17095.
cis-Aconitate <=> Isocitrate. Isocitrate <=> cis-Aconitate + H2O (R01900, EC 4.2.1.3). Catalysed by aconitate hydratase: D2962_17095.
Glycolate <=> Glyoxylate. Glycolate + NAD+ <=> Glyoxylate + NADH + H+ (R00717, EC 1.1.1.26). Catalysed by glyoxylate reductase: D2962_04880.
L-Glutamate => L-Glutamine. ATP + L-Glutamate + Ammonia <=> ADP + Orthophosphate + L-Glutamine (R00253, EC 6.3.1.2). Catalysed by glutamine synthetase: glnA (D2962_16760), glnA (D2962_16765).
D-Glycerate => 2-Phospho-D-glycerate. D-Glycerate + ATP <=> 2-Phospho-D-glycerate + ADP (R08572, EC 2.7.1.165). Catalysed by glycerate 2-kinase: D2962_11200.
4-Hydroxy-2-oxoglutarate <=> Pyruvate + Glyoxylate (R00470, EC 4.1.3.42). Catalysed by 2-dehydro-3-deoxyphosphogluconate aldolase / (4S)-4-hydroxy-2-oxoglutarate aldolase: eda (D2962_02010).

Modules complete in this genome:
Glycine cleavage system (M00621)
